DUMP biosynthesis in Pseudoalteromonas arctica

Class: Pyrimidine metabolism. Proteins placed by automatic annotation (unreviewed entries).

Sub-pathway: dUMP from dCTP (dUTP route)
Step 1 of 2: dCTP deaminase (EC 3.5.4.13). Genes: dcd (HHO47_00795, A0A7Y0DPT7)
  dCTP + H2O + H(+) = dUTP + NH4(+) [RHEA:22680]
Step 2 of 2: dUTP diphosphatase (EC 3.6.1.23). Genes: dut (HHO47_16470, A0A7Y0DVH3)
  dUTP + H2O = dUMP + diphosphate + H(+) [RHEA:10248]
